Photosynthesis > photophosphorylation > ATP synthase complex > membrane CF0 subcomplex > subunit b_
Digitaria exilis, MapMan bin assignment (PLAZA 5.0)

Identifier: 1.1.9.1.3
Parent bin: Photosynthesis > photophosphorylation > ATP synthase complex > membrane CF0 subcomplex

Genes assigned to this bin (2):
- Dexi9A01G0039560
- Dexi9B01G0038550
